A KEGG organism pathway
Organism: Anaeromyxobacter paludicola (Prokaryotes > Bacteria > Myxococcota > Anaeromyxobacter)
Projected from a reference pathway through KEGG orthologs, so not all of it need apply to this organism.

Genes:
* recJ (AMPC_01830): single-stranded-DNA-specific exonuclease RecJ [K07462; EC 3.1.-.-]
* ssb (AMPC_33740): single-stranded DNA-binding protein [K03111]
* recF (AMPC_28350): DNA replication and repair protein RecF [K03629]
* recR (AMPC_35370): recombination protein RecR [K06187]
* recA_1 (AMPC_23780): protein RecA [K03553]
* recA_2 (AMPC_35500): protein RecA [K03553]
* polA (AMPC_11550): DNA polymerase [K02335; EC 2.7.7.7]
* ruvA (AMPC_15250): Holliday junction ATP-dependent DNA helicase RuvA [K03550]
* ruvB (AMPC_15240): Holliday junction ATP-dependent DNA helicase RuvB [K03551; EC 5.6.2.4]
* ruvC (AMPC_15260): crossover junction endodeoxyribonuclease RuvC [K01159; EC 3.1.21.10]
* recG (AMPC_07860): ATP-dependent DNA helicase RecG [K03655; EC 5.6.2.4]
* dnaE (AMPC_35890): DNA-directed DNA polymerase [K02337; EC 2.7.7.7]
* dnaN (AMPC_28340): DNA polymerase III subunit beta [K02338; EC 2.7.7.7]
* AMPC_35350: hypothetical protein [K02343; EC 2.7.7.7]
* priA (AMPC_35610): primosomal protein N' [K04066; EC 5.6.2.4]

The pathway described above: Homologous recombination - Anaeromyxobacter paludicola
KEGG pathway apau03440
Class: Genetic Information Processing > Replication and repair
